EMBL GEMs Tepidibacter formicigenes DSM 15518: Histidine metabolism
Organism: Tepidibacter formicigenes DSM 15518
4 reactions and 4 genes.
The model file names no subsystems; reactions are grouped by the subsystem or pathway that their identifiers have in BiGG, VMH, KEGG or MetaCyc, so a group may be only a fragment of its pathway.

1. Histidase r, EC 4.3.1.3
   L-Histidine => Ammonium + Urocanate  (cytosol)
   Genes: WP_072888073.1

2. Urocanase, EC 4.2.1.49
   H2O + Urocanate => 4-Imidazolone-5-propanoate  (cytosol)
   Genes: WP_072888095.1

3. Imidazolonepropionase, EC 3.5.2.7
   H2O + 4-Imidazolone-5-propanoate => H+ + N-Formimidoyl-L-glutamate  (cytosol)
   Genes: WP_072888099.1

4. Phosphoribosylpyrophosphate synthetase, EC 2.7.6.1
   ATP + Alpha-D-Ribose 5-phosphate <=> AMP + H+ + 5-Phospho-alpha-D-ribose 1-diphosphate  (cytosol)
   Genes: WP_072888465.1